Organism: Eucalyptus grandis
Source: MapMan bin assignment (PLAZA 5.0)

Genes assigned to this bin (4):
Eucgr.G03300, Eucgr.G03319, LOC104418317, LOC104447981

MapMan bin: Protein biosynthesis > ribosome biogenesis > small ribosomal subunit (SSU) > SSU proteome > component RPS6
Identifier: 17.1.3.1.7
Parent bin: Protein biosynthesis > ribosome biogenesis > small ribosomal subunit (SSU) > SSU proteome
